Organism: Oropetium thomaeum
Source: MapMan bin assignment (PLAZA 5.0)

Subgroup 1 (33):
Ot_Chr10_g18282, Ot_Chr10_gn30218, Ot_Chr1_g02532, Ot_Chr1_g04494, Ot_Chr1_g04691, Ot_Chr1_g14415, Ot_Chr1_g19021, Ot_Chr1_g21267, Ot_Chr1_g24665, Ot_Chr1_gn30753, Ot_Chr2_g15720, Ot_Chr2_g17304, Ot_Chr2_g24253, Ot_Chr3_g12659, Ot_Chr3_g23890, Ot_Chr3_gn33939, Ot_Chr4_g00336, Ot_Chr4_g00801, Ot_Chr4_g07936, Ot_Chr6_g01871, Ot_Chr6_g08609, Ot_Chr6_g08659, Ot_Chr6_g12130, Ot_Chr6_g20733, Ot_Chr6_gn37108,
Ot_Chr7_g09490, Ot_Chr7_g09517, Ot_Chr7_g10302, Ot_Chr9_g14458, Ot_Chr9_g14647, Ot_Chr9_g14717, Ot_Chr9_g20251, Ot_Chr9_g20380

SUMO (9):
Ot_Chr10_g18205 Ot_Chr7_gn38217 Ot_Chr3_g12429 Ot_Chr4_g24845 Ot_Chr2_gn32361 Ot_Chr3_g22344 Ot_Un59_g10239 Ot_Chr4_g01317 Ot_Chr1_g04609

RUB (16):
Ot_Chr1_g04691, Ot_Chr1_g21267, Ot_Chr2_gn32776, Ot_Chr2_gn32777, Ot_Chr2_gn33440, Ot_Chr3_g18019, Ot_Chr4_g00393, Ot_Chr4_g21369, Ot_Chr6_g01919, Ot_Chr6_g08613, Ot_Chr6_gn37108, Ot_Chr7_g13366, Ot_Chr9_g13774, Ot_Chr9_g14047, Ot_Chr9_g14458, Ot_Chr9_g20286

UFM (1):
Ot_Chr2_g17410

MapMan bin: Protein homeostasis > ubiquitin-proteasome system > ubiquitin-fold protein deconjugation
Identifier: 19.2.3
Parent bin: Protein homeostasis > ubiquitin-proteasome system
Child terms with annotated genes: Protein homeostasis > ubiquitin-proteasome system > ubiquitin-fold protein deconjugation > ubiquitin deconjugation (33); Protein homeostasis > ubiquitin-proteasome system > ubiquitin-fold protein deconjugation > SUMO deconjugation (9); Protein homeostasis > ubiquitin-proteasome system > ubiquitin-fold protein deconjugation > RUB deconjugation (16); Protein homeostasis > ubiquitin-proteasome system > ubiquitin-fold protein deconjugation > UFM deconjugation (1)
